Valine, leucine and isoleucine degradation - Cajanus cajan (pigeon pea)
KEGG pathway ccaj00280
Organism: Cajanus cajan (pigeon pea) (Eukaryotes > Plants > Eudicots > Pea family)
Projected from a reference pathway through KEGG orthologs, so not all of it need apply to this organism.
Class: Metabolism > Amino acid metabolism

Leucine degradation, leucine => acetoacetate + acetyl-CoA (module M00036, complete in this genome)
1) L-Leucine <=> 4-Methyl-2-oxopentanoate. L-Leucine + 2-Oxoglutarate <=> 4-Methyl-2-oxopentanoate + L-Glutamate (R01090, EC 2.6.1.42). Catalysed by branched-chain amino acid aminotransferase: 109792171, 109797063, 109808771, 109809718, 109809943.
2) 4-Methyl-2-oxopentanoate + Enzyme N6-(lipoyl)lysine => [Dihydrolipoyllysine-residue (2-methylpropanoyl)transferase] S-(3-methylbutanoyl)dihydrolipoyllysine. 4-Methyl-2-oxopentanoate + Thiamin diphosphate <=> 3-Methyl-1-hydroxybutyl-ThPP + CO2 (R07601, EC 1.2.4.4). Catalysed by 2-oxoisovalerate dehydrogenase E1 component subunit alpha: 109795117, 109808045; 2-oxoisovalerate dehydrogenase E1 component subunit beta: 109803250. Then: 3-Methyl-1-hydroxybutyl-ThPP + Enzyme N6-(lipoyl)lysine <=> [Dihydrolipoyllysine-residue (2-methylpropanoyl)transferase] S-(3-methylbutanoyl)dihydrolipoyllysine + Thiamin diphosphate (R07602, EC 1.2.4.4). Catalysed by 2-oxoisovalerate dehydrogenase E1 component subunit alpha: 109795117, 109808045; 2-oxoisovalerate dehydrogenase E1 component subunit beta: 109803250.
3) [Dihydrolipoyllysine-residue (2-methylpropanoyl)transferase] S-(3-methylbutanoyl)dihydrolipoyllysine => 3-Methylbutanoyl-CoA + Enzyme N6-(dihydrolipoyl)lysine. 3-Methylbutanoyl-CoA + Enzyme N6-(dihydrolipoyl)lysine <=> CoA + [Dihydrolipoyllysine-residue (2-methylpropanoyl)transferase] S-(3-methylbutanoyl)dihydrolipoyllysine (R04097, EC 2.3.1.168). Catalysed by 2-oxoisovalerate dehydrogenase E2 component (dihydrolipoyl transacylase): BCE2 (109809914).
4) Enzyme N6-(dihydrolipoyl)lysine => Enzyme N6-(lipoyl)lysine. Enzyme N6-(dihydrolipoyl)lysine + NAD+ <=> Enzyme N6-(lipoyl)lysine + NADH + H+ (R07618, EC 1.8.1.4). Catalysed by dihydrolipoyl dehydrogenase: 109793046, LPD1 (109808086), 109811008.
5) From the product of step 3: 3-Methylbutanoyl-CoA => 3-Methylcrotonyl-CoA. 3-Methylbutanoyl-CoA + FAD <=> 3-Methylcrotonyl-CoA + FADH2 (R04095, EC 1.3.8.4, 1.3.8.7). Catalysed by acyl-CoA dehydrogenase: IBR3 (109807681); isovaleryl-CoA dehydrogenase: IVD (109798910).
6) 3-Methylcrotonyl-CoA => 3-Methylglutaconyl-CoA. ATP + 3-Methylcrotonyl-CoA + HCO3- <=> ADP + Orthophosphate + 3-Methylglutaconyl-CoA (R04138, EC 6.4.1.4). Catalysed by 3-methylcrotonyl-CoA carboxylase alpha subunit: 109791701; 3-methylcrotonyl-CoA carboxylase beta subunit: MCCB (109791362).
7) 3-Methylglutaconyl-CoA <=> (S)-3-Hydroxy-3-methylglutaryl-CoA. (S)-3-Hydroxy-3-methylglutaryl-CoA <=> 3-Methylglutaconyl-CoA + H2O (R02085, EC 4.2.1.18). Catalysed by methylglutaconyl-CoA hydratase: 109811787.
8) (S)-3-Hydroxy-3-methylglutaryl-CoA => Acetoacetate. (S)-3-Hydroxy-3-methylglutaryl-CoA <=> Acetyl-CoA + Acetoacetate (R01360, EC 4.1.3.4). Catalysed by hydroxymethylglutaryl-CoA lyase: 109796565, 109804906, 109806697.

Further reactions
  3-Methyl-2-oxobutanoic acid + Thiamin diphosphate => 2-Methyl-1-hydroxypropyl-ThPP. 3-Methyl-2-oxobutanoic acid + Thiamin diphosphate <=> 2-Methyl-1-hydroxypropyl-ThPP + CO2 (R07599, EC 1.2.4.4). Catalysed by 2-oxoisovalerate dehydrogenase E1 component subunit alpha: 109795117, 109808045; 2-oxoisovalerate dehydrogenase E1 component subunit beta: 109803250.
  2-Methyl-1-hydroxypropyl-ThPP + Enzyme N6-(lipoyl)lysine <=> [Dihydrolipoyllysine-residue (2-methylpropanoyl)transferase] S-(2-methylpropanoyl)dihydrolipoyllysine + Thiamin diphosphate (R07600, EC 1.2.4.4). Catalysed by 2-oxoisovalerate dehydrogenase E1 component subunit alpha: 109795117, 109808045; 2-oxoisovalerate dehydrogenase E1 component subunit beta: 109803250.
  (S)-3-Methyl-2-oxopentanoic acid + Thiamin diphosphate => 2-Methyl-1-hydroxybutyl-ThPP. (S)-3-Methyl-2-oxopentanoic acid + Thiamin diphosphate <=> 2-Methyl-1-hydroxybutyl-ThPP + CO2 (R07603, EC 1.2.4.4). Catalysed by 2-oxoisovalerate dehydrogenase E1 component subunit alpha: 109795117, 109808045; 2-oxoisovalerate dehydrogenase E1 component subunit beta: 109803250.
  Enzyme N6-(lipoyl)lysine + 2-Methyl-1-hydroxybutyl-ThPP => [Dihydrolipoyllysine-residue (2-methylpropanoyl)transferase] S-(2-methylbutanoyl)dihydrolipoyllysine + Thiamin diphosphate. 2-Methyl-1-hydroxybutyl-ThPP + Enzyme N6-(lipoyl)lysine <=> [Dihydrolipoyllysine-residue (2-methylpropanoyl)transferase] S-(2-methylbutanoyl)dihydrolipoyllysine + Thiamin diphosphate (R07604, EC 1.2.4.4). Catalysed by 2-oxoisovalerate dehydrogenase E1 component subunit alpha: 109795117, 109808045; 2-oxoisovalerate dehydrogenase E1 component subunit beta: 109803250.
  [Dihydrolipoyllysine-residue (2-methylpropanoyl)transferase] S-(2-methylbutanoyl)dihydrolipoyllysine => (S)-2-Methylbutanoyl-CoA + Enzyme N6-(dihydrolipoyl)lysine. (S)-2-Methylbutanoyl-CoA + Enzyme N6-(dihydrolipoyl)lysine <=> CoA + [Dihydrolipoyllysine-residue (2-methylpropanoyl)transferase] S-(2-methylbutanoyl)dihydrolipoyllysine (R03174, EC 2.3.1.168). Catalysed by 2-oxoisovalerate dehydrogenase E2 component (dihydrolipoyl transacylase): BCE2.
  (S)-2-Methylbutanoyl-CoA => 2-Methylbut-2-enoyl-CoA. (S)-2-Methylbutanoyl-CoA + Acceptor <=> 2-Methylbut-2-enoyl-CoA + Reduced acceptor (R03172, EC 1.3.8.7). Catalysed by acyl-CoA dehydrogenase: IBR3.
  2-Methylbut-2-enoyl-CoA => (2S,3S)-3-Hydroxy-2-methylbutanoyl-CoA. (2S,3S)-3-Hydroxy-2-methylbutanoyl-CoA <=> 2-Methylbut-2-enoyl-CoA + H2O (R04204, EC 4.2.1.17). Catalysed by enoyl-CoA hydratase: ECHIA (109808378).
  2-Methylacetoacetyl-CoA => Propanoyl-CoA + Acetyl-CoA. Propanoyl-CoA + Acetyl-CoA <=> CoA + 2-Methylacetoacetyl-CoA (R00927, EC 2.3.1.16). Catalysed by acetyl-CoA acyltransferase 1: 109800286, 109812354.
  Acetyl-CoA <=> Acetoacetyl-CoA. 2 Acetyl-CoA <=> CoA + Acetoacetyl-CoA (R00238, EC 2.3.1.16, 2.3.1.9). Catalysed by acetyl-CoA C-acetyltransferase: 109811393, 109814357; acetyl-CoA acyltransferase 1: 109800286, 109812354.
  Acetyl-CoA + Acetoacetyl-CoA => (S)-3-Hydroxy-3-methylglutaryl-CoA. (S)-3-Hydroxy-3-methylglutaryl-CoA + CoA <=> Acetyl-CoA + H2O + Acetoacetyl-CoA (R01978, EC 2.3.3.10). Catalysed by hydroxymethylglutaryl-CoA synthase: HMGS (109800986), 109809140.
  [Dihydrolipoyllysine-residue (2-methylpropanoyl)transferase] S-(2-methylpropanoyl)dihydrolipoyllysine => 2-Methylpropanoyl-CoA + Enzyme N6-(dihydrolipoyl)lysine. 2-Methylpropanoyl-CoA + Enzyme N6-(dihydrolipoyl)lysine <=> CoA + [Dihydrolipoyllysine-residue (2-methylpropanoyl)transferase] S-(2-methylpropanoyl)dihydrolipoyllysine (R02662, EC 2.3.1.168). Catalysed by 2-oxoisovalerate dehydrogenase E2 component (dihydrolipoyl transacylase): BCE2.
  2-Methylpropanoyl-CoA => 2-Methylprop-2-enoyl-CoA. 2-Methylpropanoyl-CoA + Acceptor <=> 2-Methylprop-2-enoyl-CoA + Reduced acceptor (R02661, EC 1.3.8.7). Catalysed by acyl-CoA dehydrogenase: IBR3.
  2-Methylprop-2-enoyl-CoA => (S)-3-Hydroxyisobutyryl-CoA. 2-Methylprop-2-enoyl-CoA + H2O <=> (S)-3-Hydroxyisobutyryl-CoA (R04224, EC 4.2.1.17). Catalysed by enoyl-CoA hydratase: ECHIA.
  (S)-3-Hydroxyisobutyryl-CoA => (S)-3-Hydroxyisobutyrate. (S)-3-Hydroxyisobutyryl-CoA + H2O <=> CoA + (S)-3-Hydroxyisobutyrate (R05064, EC 3.1.2.4). Catalysed by 3-hydroxyisobutyryl-CoA hydrolase: 109790644, 109793712, 109799848, 109803422, 109811258.
  (S)-3-Hydroxyisobutyrate <=> (S)-Methylmalonate semialdehyde. (S)-3-Hydroxyisobutyrate + NAD+ <=> (S)-Methylmalonate semialdehyde + NADH + H+ (R05066, EC 1.1.1.31). Catalysed by 3-hydroxyisobutyrate dehydrogenase: 109799608, 114914872; 3-hydroxyisobutyrate/3-hydroxypropionate dehydrogenase: 109803365.
  (S)-Methylmalonate semialdehyde => Methylmalonate. (S)-Methylmalonate semialdehyde + NAD+ + H2O <=> Methylmalonate + NADH + H+ (R03869, EC 1.2.1.3). Catalysed by aldehyde dehydrogenase (NAD+): 109789430, 109793120, 109793121, 109801228, 109806074, 109808064, 109808416, 109808506, 109809197, 109813397, ALDH3F1 (109814122), ALDH3H1 (109816060); aldehyde dehydrogenase family 7 member A1: ALDH7B4 (109817465).
  Methylmalonate => (R)-Methylmalonyl-CoA. Methylmalonate + CoA + ATP <=> (R)-Methylmalonyl-CoA + AMP + Diphosphate (R03383, EC 6.2.1.-). Catalysed by malonyl-CoA/methylmalonyl-CoA synthetase: AAE13 (109808002).
  3-Methylcrotonyl-CoA <=> 3-Hydroxyisovaleryl-CoA. 3-Hydroxyisovaleryl-CoA <=> 3-Methylcrotonyl-CoA + H2O (R04137, EC 4.2.1.17). Catalysed by enoyl-CoA hydratase: ECHIA.
  L-Valine <=> 3-Methyl-2-oxobutanoic acid. L-Valine + 2-Oxoglutarate <=> 3-Methyl-2-oxobutanoic acid + L-Glutamate (R01214, EC 2.6.1.42). Catalysed by branched-chain amino acid aminotransferase: 109792171, 109797063, 109808771, 109809718, 109809943.
  (R)-3-Amino-2-methylpropanoate <=> 2-Methyl-3-oxopropanoate. (R)-3-Amino-2-methylpropanoate + Pyruvate <=> 2-Methyl-3-oxopropanoate + L-Alanine (R02050, EC 2.6.1.40). Catalysed by alanine-glyoxylate transaminase / (R)-3-amino-2-methylpropionate-pyruvate transaminase: 109813650, 109816349, 109816350.
  2-Methyl-3-oxopropanoate => Propanoyl-CoA. 2-Methyl-3-oxopropanoate + CoA + NAD+ <=> Propanoyl-CoA + CO2 + NADH + H+ (R00922, EC 1.2.1.27). Catalysed by malonate-semialdehyde dehydrogenase (acetylating) / methylmalonate-semialdehyde dehydrogenase: 109803240, 109803242, ALDH6B2 (109805205).
  L-Isoleucine <=> (S)-3-Methyl-2-oxopentanoic acid. L-Isoleucine + 2-Oxoglutarate <=> (S)-3-Methyl-2-oxopentanoic acid + L-Glutamate (R02199, EC 2.6.1.42). Catalysed by branched-chain amino acid aminotransferase: 109792171, 109797063, 109808771, 109809718, 109809943.

Compounds on the reference map, across all species
Acetyl-CoA; Thiamin diphosphate; Succinyl-CoA; Propanoyl-CoA; L-Leucine; 3-Methyl-2-oxobutanoic acid; Acetoacetate; L-Valine; 4-Methyl-2-oxopentanoate; Acetoacetyl-CoA; 2-Methyl-3-oxopropanoate; (S)-3-Hydroxy-3-methylglutaryl-CoA; L-Isoleucine; 2-Methylpropanoyl-CoA; (S)-3-Methyl-2-oxopentanoic acid; (S)-Methylmalonyl-CoA; (R)-3-Amino-2-methylpropanoate; (R)-Methylmalonyl-CoA; Methylmalonate; 3-Methylbutanoyl-CoA; 3-Methylcrotonyl-CoA; 3-Methylglutaconyl-CoA; L-3-Aminoisobutanoate; 2-Methylacetoacetyl-CoA; 2-Methylbut-2-enoyl-CoA; 2-Methylprop-2-enoyl-CoA; (2S,3S)-3-Hydroxy-2-methylbutanoyl-CoA; Branched chain fatty acid; 3-Hydroxyisovaleryl-CoA; (S)-3-Hydroxyisobutyryl-CoA; (S)-3-Hydroxyisobutyrate; (S)-Methylmalonate semialdehyde; Enzyme N6-(lipoyl)lysine; Enzyme N6-(dihydrolipoyl)lysine; 3-Methyl-1-hydroxybutyl-ThPP; [Dihydrolipoyllysine-residue (2-methylpropanoyl)transferase] S-(3-methylbutanoyl)dihydrolipoyllysine; 2-Methyl-1-hydroxypropyl-ThPP; [Dihydrolipoyllysine-residue (2-methylpropanoyl)transferase] S-(2-methylpropanoyl)dihydrolipoyllysine; 2-Methyl-1-hydroxybutyl-ThPP; [Dihydrolipoyllysine-residue (2-methylpropanoyl)transferase] S-(2-methylbutanoyl)dihydrolipoyllysine; (S)-2-Methylbutanoyl-CoA; 3-Hydroxyisovalerate

Modules complete in this genome
  Leucine degradation, leucine => acetoacetate + acetyl-CoA (M00036)

Related pathways
  Citrate cycle (TCA cycle); Pyrimidine metabolism; Valine, leucine and isoleucine biosynthesis; Propanoate metabolism; Terpenoid backbone biosynthesis
